AMP biosynthesis via salvage pathway in Thauera linaloolentis 47Lol = DSM 12138

Class: Purine metabolism. Proteins placed by automatic annotation (unreviewed entries).

Sub-pathway: AMP from ADP
Step 1 of 1: adenylate kinase (EC 2.7.4.3). Genes: adk (C666_10850, N6YYN1)
  AMP + ATP = 2 ADP [RHEA:12973]
